Organism: Marchantia polymorpha
Source: MapMan bin assignment (MapMan store resource 538)

Genes assigned to this bin (1):
- mapoly0173s0008

MapMan bin: Lipid metabolism > glycerolipid metabolism > phosphatidylcholine biosynthesis > aminoalcohol phosphotransferase
Identifier: 5.2.5.4
Parent bin: Lipid metabolism > glycerolipid metabolism > phosphatidylcholine biosynthesis
